1D-myo-inositol hexakisphosphate biosynthesis III (Spirodela polyrrhiza)

Organism: Zea mays Oh43
Source: MaizeGDB_E2P2_Oh43 E2P2 pathway table (computationally predicted pathway/genome database)

Reactions in order:
1. D-glucopyranose 6-phosphate => 1D-myo-inositol 3-monophosphate (EC 5.5.1.4; MYO-INOSITOL-1-PHOSPHATE-SYNTHASE-RXN)
   enzyme: inositol-3-phosphate synthase, encoded by Zm00039ab008620, Zm00039ab028260, Zm00039ab061550, Zm00039ab077870, Zm00039ab228750, Zm00039ab256750, Zm00039ab353530, Zm00039ab385950, Zm00039ab409300
2. myo-inositol + ATP => H+ + 1D-myo-inositol 3-monophosphate + ADP (EC 2.7.1.64; MYO-INOSITOL-1-KINASE-RXN)
   enzyme: inositol 3-kinase, encoded by Zm00039ab056990
3. 1D-myo-inositol 3-monophosphate + ATP => H+ + D-myo-inositol (3,4)-bisphosphate + ADP (RXN-7202)
   no enzyme is linked to this step in the database
   follows step 1
4. D-myo-inositol (3,4)-bisphosphate + ATP => H+ + D-myo-inositol (3,4,6)-trisphosphate + ADP (RXN-7203)
   no enzyme is linked to this step in the database
5. D-myo-inositol (3,4,6)-trisphosphate + ATP => H+ + D-myo-inositol (3,4,5,6)-tetrakisphosphate + ADP (RXN-7204)
   no enzyme is linked to this step in the database
6. D-myo-inositol (3,4,5,6)-tetrakisphosphate + ATP => H+ + D-myo-inositol 1,3,4,5,6-pentakisphosphate + ADP (EC 2.7.1.134; 2.7.1.134-RXN)
   enzyme: inositol-tetrakisphosphate 1-kinase, encoded by Zm00039ab024920, Zm00039ab025830, Zm00039ab056320, Zm00039ab056830, Zm00039ab162760, Zm00039ab182560, Zm00039ab189870, Zm00039ab193130, Zm00039ab215480, Zm00039ab220490, Zm00039ab246230, Zm00039ab274010, Zm00039ab320850, Zm00039ab325380, Zm00039ab384390, Zm00039ab407410, Zm00039ab425580
7. ATP + D-myo-inositol 1,3,4,5,6-pentakisphosphate => ADP + phytate + H+ (EC 2.7.1.158; RXN-7163)
   enzyme: inositol-pentakisphosphate 2-kinase, encoded by Zm00039ab067880, Zm00039ab442230

Genes (29): Zm00039ab008620, Zm00039ab028260, Zm00039ab061550, Zm00039ab077870, Zm00039ab228750, Zm00039ab256750, Zm00039ab353530, Zm00039ab385950, Zm00039ab409300, Zm00039ab056990, Zm00039ab024920, Zm00039ab025830, Zm00039ab056320, Zm00039ab056830, Zm00039ab162760, Zm00039ab182560, Zm00039ab189870, Zm00039ab193130, Zm00039ab215480, Zm00039ab220490, Zm00039ab246230, Zm00039ab274010, Zm00039ab320850, Zm00039ab325380, Zm00039ab384390, Zm00039ab407410, Zm00039ab425580, Zm00039ab067880, Zm00039ab442230

Identifier: PWY-4661
Synonyms: lipid-independent phytic acid biosynthesis; lipid-independent InsP6 biosynthesis; lipid-independent phytate biosynthesis; hexakisphosphate biosynthesis (lipid-independent); phytate biosynthesis
Pathway class: Phytate Biosynthesis
Linked pathways: myo-inositol -> myo-inositol biosynthesis
Evidence in the reference record: computational

Summary (from the reference record of this pathway):
General Information: Phytate (phytic acid) is the most abundant myo-inositol phosphate (hexakisphosphate) in plant cells. Phytate serves as a storage form of myo-inositol, phosphate and mineral nutrients for utilization during seed germination and seedling growth. It is deposited within single-membrane storage organelles referred to as protein bodies and is usually present as mixed complexes with minerals (K+, Mg2+, Ca2+, Fe2+, Zn2+) known as phytin [PMID 11590064, 8744268]. Up to 80% of the total seed phosphorus is stored in phytin [PMID 15700415]. Although phytate is found in large quantities in seeds, it is also present in other plant tissues and organs such as pollen, roots, tuber and turions (for review see [PMID 14568069]). The potential of phytate to form very stable complexes with mineral and proteins confers upon this molecule its notorious antinutritional properties. Humans and monogastric animals lack the hydrolytic phytases in their digestive tract. Therefore, the high concentrations of phytate in food grains and its ability to chelate mineral cations compromise mineral absorption. Undigested phytate in animal waste also contributes to eutrophication and environmental phosphorus pollution [PMID 11590064, 11906835]. Currently, little is known of the biosynthesis of phytate. There appears to be several routes of synthesis: a lipid-dependent route which uses Ins(1,4,5)P3 produced from phosphatidylinositol 4,5-biphosphate hydrolysis by phospholipase C, and a lipid-independent route relying on the phosphorylation of myo-inositol or Ins(3)P. This Pathway in Plants: To date the biosynthesis of phytate following this pathway has only been fully reported in the aquatic monocotyledonous plant Spirodela polyrhiza [PMID 8660287] and differs from that reported in the slime mould Dictyostelium discoideum (which goes via Ins(3,4,5)P3 instead of Ins(3,4,6)P3 in this pathway). The sequence of conversions from Ins(3)P1 to phytate has been evidenced by feeding radiolabeled inositol phosphates to Spirodela polyrhiza. No enzymes are available for this organism. Several enzymes have been characterized in maize where this pathway is likely to occur [PMID 15237968, 12586875, 15918884]. Ins(3)P1 can be obtained from two different routes: the conversion of glucose-6-phosphate or myo-inositol. The first reaction is performed by an Ins(3)P1 synthase (MIPS) [PMID 15237968]. The second reaction is catalyzed by a myo-inositol kinase [PMID 15918884]. The enzymes allowing the conversion of Ins(3)P1 to phytate in this pathway have not been characterized in great detail as yet. However a myo-inositol polyphosphate kinase has been detected in maize which phosphorylates Ins(3,4,5,6)P4. Unfortunately, the exact nature of the kinase activity of this enzyme is not yet know as the reaction product have not been characterized [PMID 12586875].
